protein > synthesis > ribosomal protein > prokaryotic > chloroplast > 50S subunit > L24
Eucalyptus grandis, MapMan bin assignment (MapMan 3, Phytozome 201)

Identifier: 29.2.1.1.1.2.24
Parent bin: protein > synthesis > ribosomal protein > prokaryotic > chloroplast > 50S subunit

Genes assigned to this bin (2):
- LOC104426647 (50S ribosomal protein L24)
- LOC104450199 (50S ribosomal protein L24, chloroplastic)
